Pathway: Folate biosynthesis - Flavobacterium oryzicola
KEGG pathway foy00790
Organism: Flavobacterium oryzicola (Prokaryotes > Bacteria > Bacteroidota > Flavobacterium)
The steps and any description are KEGG's general ones. This genome's genes are matched to them by orthology.
Only part of this genome's gene assignments is listed here.
Class: Metabolism > Metabolism of cofactors and vitamins

Reactions:
- GTP => 2,5-Diamino-6-(5-phospho-D-ribosylamino)pyrimidin-4(3H)-one. GTP + 4 H2O <=> Formate + 2,5-Diamino-6-(5-phospho-D-ribosylamino)pyrimidin-4(3H)-one + 2 Orthophosphate (R00425, EC 3.5.4.25). Catalysed by 3,4-dihydroxy 2-butanone 4-phosphate synthase / GTP cyclohydrolase II: ribB (PQ463_00080).
